Organism: Solanum tuberosum
Source: MapMan bin assignment (Mercator4 v7, UniTato)

Genes assigned to this bin (1):
- Soltu.DM.11G009840

MapMan bin: RNA processing > organelle RNA modification > C-to-U RNA editing > PPR-type RNA editing factor activities > RNA editing factor *(AEF1)
Identifier: 15.7.3.3.42
Parent bin: RNA processing > organelle RNA modification > C-to-U RNA editing > PPR-type RNA editing factor activities
